L-arginine biosynthesis in Rhodoblastus sphagnicola

Class: Amino-acid biosynthesis. Proteins placed by automatic annotation (unreviewed entries).

Sub-pathway: N(2)-acetyl-L-ornithine from L-glutamate
Step 1 of 4: amino-acid N-acetyltransferase (EC 2.3.1.1); glutamate N-acetyltransferase (EC 2.3.1.35). Genes: argJ (CCR94_04035, A0A2S6NDY0)
  L-glutamate + acetyl-CoA = N-acetyl-L-glutamate + CoA + H(+) [RHEA:24292]
  N(2)-acetyl-L-ornithine + L-glutamate = N-acetyl-L-glutamate + L-ornithine [RHEA:15349]
Step 2 of 4: acetylglutamate kinase (EC 2.7.2.8). Genes: argB (CCR94_07500, A0A2S6NBP9)
  N-acetyl-L-glutamate + ATP = N-acetyl-L-glutamyl 5-phosphate + ADP [RHEA:14629]
Step 3 of 4: N-acetyl-gamma-glutamyl-phosphate reductase (EC 1.2.1.38). Genes: argC (CCR94_20355, A0A2S6MXV8)
  N-acetyl-L-glutamate 5-semialdehyde + phosphate + NADP(+) = N-acetyl-L-glutamyl 5-phosphate + NADPH + H(+) [RHEA:21588]
Step 4 of 4: acetylornithine transaminase (EC 2.6.1.11). Genes: argD (CCR94_14035, A0A2S6N5N8), argD (CCR94_00310, A0A2S6NHB4)
  N(2)-acetyl-L-ornithine + 2-oxoglutarate = N-acetyl-L-glutamate 5-semialdehyde + L-glutamate [RHEA:18049]

Sub-pathway: carbamoyl phosphate from bicarbonate
Step 1 of 1: carbamoyl-phosphate synthase (glutamine-hydrolyzing) (EC 6.3.5.5). Genes: carA (CCR94_03840, A0A2S6NDV0)
  hydrogencarbonate + L-glutamine + 2 ATP + H2O = carbamoyl phosphate + L-glutamate + 2 ADP + phosphate + 2 H(+) [RHEA:18633]
  L-glutamine + H2O = L-glutamate + NH4(+) [RHEA:15889]
Step 1 of 1: carbamoyl-phosphate synthase (glutamine-hydrolyzing) (EC 6.3.5.5); carbamoyl-phosphate synthase (ammonia) (EC 6.3.4.16). Genes: carB (CCR94_22795, A0A2S6MVQ8)
  hydrogencarbonate + L-glutamine + 2 ATP + H2O = carbamoyl phosphate + L-glutamate + 2 ADP + phosphate + 2 H(+) [RHEA:18633]
  hydrogencarbonate + NH4(+) + 2 ATP = carbamoyl phosphate + 2 ADP + phosphate + 2 H(+) [RHEA:18029]

Sub-pathway: L-arginine from L-ornithine and carbamoyl phosphate
Step 2 of 3: argininosuccinate synthase (EC 6.3.4.5). Genes: argG (CCR94_06570, A0A2S6NBU1)
  L-citrulline + L-aspartate + ATP = 2-(N(omega)-L-arginino)succinate + AMP + diphosphate + H(+) [RHEA:10932]
Step 3 of 3: argininosuccinate lyase (EC 4.3.2.1). Genes: argH (CCR94_11565, A0A2S6N818)
  2-(N(omega)-L-arginino)succinate = fumarate + L-arginine [RHEA:24020]
